Molybdopterin biosynthesis in Edaphosphingomonas fennica

Class: Cofactor biosynthesis. Proteins placed by automatic annotation (unreviewed entries).

Member: molybdopterin synthase (EC 2.8.1.12). Genes: CV103_09350 (A0A2T4I0X8)
  2 [molybdopterin-synthase sulfur-carrier protein]-C-terminal-Gly-aminoethanethioate + cyclic pyranopterin phosphate + H2O = molybdopterin + 2 [molybdopterin-synthase sulfur-carrier protein]-C-terminal Gly-Gly + 2 H(+) [RHEA:26333]
Member: molybdopterin molybdotransferase (EC 2.10.1.1). Genes: CV103_04245 (A0A2T4I6H2)
  adenylyl-molybdopterin + molybdate = Mo-molybdopterin + AMP + H(+) [RHEA:35047]
Member: GTP 3',8-cyclase (EC 4.1.99.22). Genes: moaA (CV103_16650, A0A2T4HP98)
  GTP + AH2 + S-adenosyl-L-methionine = (8S)-3',8-cyclo-7,8-dihydroguanosine 5'-triphosphate + 5'-deoxyadenosine + L-methionine + A + H(+) [RHEA:49576]
Member: cyclic pyranopterin monophosphate synthase (EC 4.6.1.17). Genes: moaC (CV103_04250, A0A2T4I6N4)
  (8S)-3',8-cyclo-7,8-dihydroguanosine 5'-triphosphate = cyclic pyranopterin phosphate + diphosphate [RHEA:49580]
Other members. Genes: moaB (CV103_21225, A0A2T4HJI6), CV103_11000 (A0A2T4HYL7)
